One subsystem of EMBL GEMs Desemzia incerta DSM 20581, a genome-scale metabolic model of Desemzia incerta DSM 20581: 4 reactions and 4 genes.
The model file names no subsystems; reactions are grouped by the subsystem or pathway that their identifiers have in BiGG, VMH, KEGG or MetaCyc, so a group may be only a fragment of its pathway.

reaction | equation | compartment | EC | gene rule | PMID
Adenylate kinase (Inorganic triphosphate) | AMP + Inorganic triphosphate <=> ADP + Diphosphate | cytosol | 2.7.4.3 | WP_092480921.1 | -
CMP deaminase | CMP + H+ + H2O => Ammonium + UMP | cytosol | 3.5.4.12 | WP_092481170.1 | -
CTP synthase  NH3 | ATP + Ammonium + UTP => ADP + CTP + 2 H+ + Phosphate | cytosol | 6.3.4.2 | WP_092480307.1 | -
5-Methylcytosine aminohydrolase | H+ + H2O + 5-Methylcytosine <=> Ammonium + Thymine | cytosol | 3.5.4.1 | WP_092481232.1 | -

Genes: WP_092480921.1, WP_092481170.1, WP_092480307.1, WP_092481232.1

Subsystem: Nucleotide Metabolism